O-Antigen nucleotide sugar biosynthesis - Mannheimia pernigra 17CN0883
KEGG pathway mpeg00541
Organism: Mannheimia pernigra 17CN0883 (Prokaryotes > Bacteria > other Gammaproteobacteria > Mannheimia)
Projected from a reference pathway through KEGG orthologs, so not all of it need apply to this organism.
Class: Metabolism > Glycan biosynthesis and metabolism

Reactions:
  N-Acetylneuraminate <=> CMP-N-acetylneuraminate. CTP + N-Acetylneuraminate <=> Diphosphate + CMP-N-acetylneuraminate (R01117, EC 2.7.7.43). Catalysed by N-acylneuraminate cytidylyltransferase: HV560_09840.
  dTDP-glucose => dTDP-4-oxo-6-deoxy-D-glucose. dTDP-glucose <=> dTDP-4-oxo-6-deoxy-D-glucose + H2O (R06513, EC 4.2.1.46). Catalysed by dTDP-glucose 4,6-dehydratase: rfbB (HV560_00510).
  N-Glycoloyl-neuraminate <=> CMP-N-glycoloylneuraminate. CTP + N-Glycoloyl-neuraminate <=> Diphosphate + CMP-N-glycoloylneuraminate (R04215, EC 2.7.7.43). Catalysed by N-acylneuraminate cytidylyltransferase: HV560_09840.
  D-Glucose 1-phosphate <=> UDP-glucose. UTP + D-Glucose 1-phosphate <=> Diphosphate + UDP-glucose (R00289, EC 2.7.7.9). Catalysed by UTP--glucose-1-phosphate uridylyltransferase: galU (HV560_07645).
  N-Acetyl-alpha-D-glucosamine 1-phosphate => UDP-N-acetyl-alpha-D-glucosamine. UTP + N-Acetyl-alpha-D-glucosamine 1-phosphate <=> Diphosphate + UDP-N-acetyl-alpha-D-glucosamine (R00416, EC 2.7.7.23). Catalysed by bifunctional UDP-N-acetylglucosamine pyrophosphorylase / glucosamine-1-phosphate N-acetyltransferase: glmU (HV560_07060).

Other genes on the map:
  galE (HV560_10160): UDP-glucose 4-epimerase GalE [K01784; EC 5.1.3.2]
  HV560_02400: phospho-sugar mutase [K01840; EC 5.4.2.8]

Modules complete in this genome:
  CMP-KDO biosynthesis, ribulose-5P => CMP-KDO (M00063)
  ADP-LDmanHep biosynthesis, sedoheptulose-7P => ADP-LDmanHep (M00064)
